Organism: Salicibibacter cibi. Proteins placed by automatic annotation (unreviewed entries).

Member: methylisocitrate lyase (EC 4.1.3.30). Genes: prpB (HUG20_05450, A0A7T6Z9J0)
  (2S,3R)-3-hydroxybutane-1,2,3-tricarboxylate = pyruvate + succinate [RHEA:16809]

Pathway: propanoate degradation (organic acid metabolism) in Salicibibacter cibi.
